RNA processing > organelle machinery > RNA modification > C-to-U RNA editing > PPR-type RNA editing factor activities > RNA editing factor (ELI1)
Oryza sativa Kitaake, MapMan bin assignment (PLAZA 5.0)

Identifier: 16.11.3.3.4.47
Parent bin: RNA processing > organelle machinery > RNA modification > C-to-U RNA editing > PPR-type RNA editing factor activities

Genes assigned to this bin (1):
- OsKitaake07g010200
